Organism: Rhodococcus rhodnii LMG 5362. Proteins placed by automatic annotation (unreviewed entries).

Sub-pathway: D-glyceraldehyde 3-phosphate and acetaldehyde from 2-deoxy-alpha-D-ribose 1-phosphate
Step 2 of 2: deoxyribose-phosphate aldolase (EC 4.1.2.4). Genes: deoC (Rrhod_1949, R7WMZ1)
  2-deoxy-D-ribose 5-phosphate = D-glyceraldehyde 3-phosphate + acetaldehyde [RHEA:12821]

Pathway: 2-deoxy-D-ribose 1-phosphate degradation (carbohydrate degradation) in Rhodococcus rhodnii LMG 5362.
